L-isoleucine biosynthesis in Streptococcus mutans UA159

Class: Amino-acid biosynthesis. Proteins placed by automatic annotation (unreviewed entries).

Sub-pathway: 2-oxobutanoate from L-threonine
Step 1 of 1: threonine ammonia-lyase (EC 4.3.1.19). Genes: ilvA (SMU_234, Q8DW42)
  L-threonine = 2-oxobutanoate + NH4(+) [RHEA:22108]

Sub-pathway: L-isoleucine from 2-oxobutanoate
Step 1 of 4: acetolactate synthase (EC 2.2.1.6). Genes: ilvH (SMU_232, Q8DW44), ilvB (SMU_231, Q8DW45)
  2 pyruvate + H(+) = (2S)-2-acetolactate + CO2 [RHEA:25249]
Step 4 of 4: branched-chain-amino-acid transaminase (EC 2.6.1.42). Genes: ilvE (SMU_1203, Q8DTW7)
  L-leucine + 2-oxoglutarate = 4-methyl-2-oxopentanoate + L-glutamate [RHEA:18321]
  L-isoleucine + 2-oxoglutarate = (S)-3-methyl-2-oxopentanoate + L-glutamate [RHEA:24801]
  L-valine + 2-oxoglutarate = 3-methyl-2-oxobutanoate + L-glutamate [RHEA:24813]
